Nucleotide excision repair - Pannonibacter phragmitetus
KEGG pathway pphr03420
Organism: Pannonibacter phragmitetus (Prokaryotes > Bacteria > Alphaproteobacteria > Pannonibacter)
The steps and any description are KEGG's general ones. This genome's genes are matched to them by orthology.
Class: Genetic Information Processing > Replication and repair

[Genes]
* APZ00_18050: transcription-repair coupling factor [K03723; EC 5.6.2.4]
* APZ00_19155: ABC-ATPase UvrA [K03701]
* APZ00_13670: excinuclease ABC subunit B [K03702]
* APZ00_13595: excinuclease ABC subunit C [K03703]
* APZ00_14440: ATP-dependent DNA helicase [K03657; EC 5.6.2.4]
* APZ00_06260: DNA polymerase I [K02335; EC 2.7.7.7]
* APZ00_14425: aromatic ring-opening dioxygenase LigA [K01972; EC 6.5.1.2]
